Clusters of the STRING functional association network
Organism: Corchorus capsularis
Each line gives the genes, then the name.

CCACVL1_30980, CCACVL1_28661, CCACVL1_23356, CCACVL1_22303, CCACVL1_21247, CCACVL1_18948, CCACVL1_18215, CCACVL1_17574, CCACVL1_16962, CCACVL1_14792, CCACVL1_14467, CCACVL1_13885, CCACVL1_13776, CCACVL1_13317, CCACVL1_11296, CCACVL1_07489, CCACVL1_07488, CCACVL1_07121, CCACVL1_06585, CCACVL1_03205, CCACVL1_01261 -> Galactosyltransferase, and Sialic acid metabolism
CCACVL1_30980, CCACVL1_28661, CCACVL1_21247, CCACVL1_18948, CCACVL1_18215, CCACVL1_17574, CCACVL1_16962, CCACVL1_14467, CCACVL1_13885, CCACVL1_13776, CCACVL1_13317, CCACVL1_11296, CCACVL1_07121, CCACVL1_06585, CCACVL1_03205 -> Mixed, incl. Galactoside-binding lectin, and Glycosyl transferase family 10
CCACVL1_28661, CCACVL1_18215, CCACVL1_16962, CCACVL1_13776, CCACVL1_11296, CCACVL1_06585 -> Galactoside-binding lectin, and Glycosyl transferase family 10
CCACVL1_29869, CCACVL1_28800, CCACVL1_25678, CCACVL1_25037, CCACVL1_18631, CCACVL1_14411, CCACVL1_13564, CCACVL1_11181, CCACVL1_09930, CCACVL1_09347, CCACVL1_09076, CCACVL1_06414, CCACVL1_03910, CCACVL1_02029, CCACVL1_00165 -> HSP90, C-terminal domain, and SGS domain
CCACVL1_30980, CCACVL1_21247, CCACVL1_18948, CCACVL1_14467, CCACVL1_13317 -> Mixed, incl. Transcription factor DP, and Sialylation
CCACVL1_25037, CCACVL1_18631, CCACVL1_09930, CCACVL1_09076, CCACVL1_06414 -> SGS domain , and HSP90, C-terminal domain
CCACVL1_30646, CCACVL1_30198, CCACVL1_29768, CCACVL1_28625, CCACVL1_26774, CCACVL1_26419, CCACVL1_26234, CCACVL1_26000, CCACVL1_25447, CCACVL1_23163, CCACVL1_20909, CCACVL1_20526, CCACVL1_17715, CCACVL1_17504, CCACVL1_17020, CCACVL1_16997, CCACVL1_14061, CCACVL1_13996, CCACVL1_11708, CCACVL1_10519, CCACVL1_10470, CCACVL1_09142, CCACVL1_08859, CCACVL1_06289, CCACVL1_04931, CCACVL1_02072, CCACVL1_00277 -> Xylan biosynthetic process, and Mucopolysaccharide metabolic process
CCACVL1_30198, CCACVL1_29768, CCACVL1_26774, CCACVL1_26419, CCACVL1_26234, CCACVL1_26000, CCACVL1_25447, CCACVL1_23163, CCACVL1_20909, CCACVL1_20526, CCACVL1_17715, CCACVL1_17504, CCACVL1_16997, CCACVL1_13996, CCACVL1_11708, CCACVL1_09142, CCACVL1_08859, CCACVL1_02072, CCACVL1_00277 -> Mixed, incl. Glucuronoxylan biosynthetic process, and Mucopolysaccharide metabolic process
CCACVL1_30198, CCACVL1_26419, CCACVL1_26234, CCACVL1_25447, CCACVL1_17715, CCACVL1_17504, CCACVL1_16997, CCACVL1_13996, CCACVL1_11708, CCACVL1_09142, CCACVL1_08859, CCACVL1_02072, CCACVL1_00277 -> Glucuronoxylan biosynthetic process, and Mucopolysaccharide metabolic process
CCACVL1_25447, CCACVL1_17715, CCACVL1_16997, CCACVL1_13996, CCACVL1_11708, CCACVL1_08859 -> Glucuronoxylan biosynthetic process, and Polysaccharide biosynthesis
CCACVL1_30198, CCACVL1_26419, CCACVL1_17504, CCACVL1_09142, CCACVL1_00277 -> Mucopolysaccharide metabolic process, and Glycosyltransferase family 43
CCACVL1_30646, CCACVL1_28625, CCACVL1_10519, CCACVL1_10470, CCACVL1_06289, CCACVL1_04931 -> Cas1p 10 TM acyl transferase domain, and Xylan biosynthetic process
CCACVL1_29686, CCACVL1_28431, CCACVL1_28336, CCACVL1_26742, CCACVL1_26713, CCACVL1_26532, CCACVL1_26292, CCACVL1_25237, CCACVL1_24327, CCACVL1_24099, CCACVL1_23543, CCACVL1_23375, CCACVL1_23361, CCACVL1_22916, CCACVL1_22684, CCACVL1_22683, CCACVL1_20466, CCACVL1_20363, CCACVL1_19810, CCACVL1_19624, CCACVL1_19627, CCACVL1_19633, CCACVL1_18882, CCACVL1_18765, CCACVL1_16927, CCACVL1_16161, CCACVL1_16128, CCACVL1_15642, CCACVL1_15185, CCACVL1_14779, CCACVL1_14125, CCACVL1_13485, CCACVL1_13388, CCACVL1_12872, CCACVL1_11652, CCACVL1_10995, CCACVL1_10754, CCACVL1_10424, CCACVL1_10050, CCACVL1_08814, CCACVL1_08753, CCACVL1_08768, CCACVL1_08482, CCACVL1_08004, CCACVL1_07497, CCACVL1_07304, CCACVL1_07138, CCACVL1_06727, CCACVL1_06531, CCACVL1_06249, CCACVL1_05451, CCACVL1_05243, CCACVL1_05304, CCACVL1_04303, CCACVL1_03670, CCACVL1_02716 -> Mostly uncharacterized, incl. Meristem determinacy, and Response to ionizing radiation
CCACVL1_29686, CCACVL1_28431, CCACVL1_28336, CCACVL1_26742, CCACVL1_26713, CCACVL1_26532, CCACVL1_25237, CCACVL1_24327, CCACVL1_24099, CCACVL1_23543, CCACVL1_23375, CCACVL1_23361, CCACVL1_22916, CCACVL1_22684, CCACVL1_20466, CCACVL1_19810, CCACVL1_19627, CCACVL1_19633, CCACVL1_18882, CCACVL1_18765, CCACVL1_16927, CCACVL1_16161, CCACVL1_16128, CCACVL1_15642, CCACVL1_15185, CCACVL1_14779, CCACVL1_14125, CCACVL1_13388, CCACVL1_12872, CCACVL1_11652, CCACVL1_10995, CCACVL1_10424, CCACVL1_10050, CCACVL1_08814, CCACVL1_08768, CCACVL1_08482, CCACVL1_08004, CCACVL1_07497, CCACVL1_07304, CCACVL1_07138, CCACVL1_06727, CCACVL1_06249, CCACVL1_05451, CCACVL1_05243, CCACVL1_05304, CCACVL1_03670, CCACVL1_02716 -> Mostly uncharacterized, incl. Meristem determinacy, and Plant-type secondary cell wall biogenesis
CCACVL1_29686, CCACVL1_28431, CCACVL1_26742, CCACVL1_26713, CCACVL1_24099, CCACVL1_23543, CCACVL1_23375, CCACVL1_23361, CCACVL1_22916, CCACVL1_22684, CCACVL1_20466, CCACVL1_19810, CCACVL1_19627, CCACVL1_19633, CCACVL1_18882, CCACVL1_16927, CCACVL1_16161, CCACVL1_16128, CCACVL1_15185, CCACVL1_14125, CCACVL1_13388, CCACVL1_12872, CCACVL1_11652, CCACVL1_10995, CCACVL1_10424, CCACVL1_08814, CCACVL1_08768, CCACVL1_08482, CCACVL1_07138, CCACVL1_06727, CCACVL1_05243, CCACVL1_05304, CCACVL1_03670, CCACVL1_02716 -> Mostly uncharacterized, incl. Meristem determinacy, and Protein WVD2-like 5/6
CCACVL1_29686, CCACVL1_28431, CCACVL1_23543, CCACVL1_23375, CCACVL1_23361, CCACVL1_22916, CCACVL1_22684, CCACVL1_19810, CCACVL1_19633, CCACVL1_16927, CCACVL1_16161, CCACVL1_15185, CCACVL1_14125, CCACVL1_13388, CCACVL1_11652, CCACVL1_10424, CCACVL1_08814, CCACVL1_08768, CCACVL1_05243 -> Mostly uncharacterized, incl. GATA transcription factor 26/27, and Protein PHOX1-4
CCACVL1_29686, CCACVL1_23375, CCACVL1_22916, CCACVL1_19810, CCACVL1_19633, CCACVL1_16927, CCACVL1_16161, CCACVL1_15185, CCACVL1_14125, CCACVL1_11652, CCACVL1_08814, CCACVL1_08768, CCACVL1_05243 -> Mostly uncharacterized, incl. GATA transcription factor 26/27, and Protein PHOX1-4
CCACVL1_29686, CCACVL1_22916, CCACVL1_19810, CCACVL1_19633, CCACVL1_16927, CCACVL1_08814, CCACVL1_08768, CCACVL1_05243 -> Mixed, incl. GATA transcription factor 26/27, and Protein PHOX1-4
CCACVL1_23375, CCACVL1_16161, CCACVL1_15185, CCACVL1_14125, CCACVL1_11652 -> Mixed, incl. Pla a 1-like, and LURP-one-related
CCACVL1_26742, CCACVL1_26713, CCACVL1_24099, CCACVL1_20466, CCACVL1_19627, CCACVL1_18882, CCACVL1_16128, CCACVL1_10995, CCACVL1_08482, CCACVL1_07138, CCACVL1_06727, CCACVL1_05304, CCACVL1_03670 -> Mostly uncharacterized, incl. Protein WVD2-like 5/6, and Dynamin GTPase effector domain
CCACVL1_26742, CCACVL1_24099, CCACVL1_20466, CCACVL1_10995, CCACVL1_07138 -> Mixed, incl. Polysaccharide biosynthesis, and Cuticle development
CCACVL1_26713, CCACVL1_19627, CCACVL1_18882, CCACVL1_16128, CCACVL1_05304 -> Mixed, incl. Protein WVD2-like 5/6, and Meristem determinacy
CCACVL1_28800, CCACVL1_14411, CCACVL1_13564, CCACVL1_11181, CCACVL1_09347, CCACVL1_03910 -> HSP90, C-terminal domain, and Vegetative phase change
CCACVL1_28336, CCACVL1_26532, CCACVL1_25237, CCACVL1_24327, CCACVL1_18765, CCACVL1_15642, CCACVL1_14779, CCACVL1_10050, CCACVL1_08004, CCACVL1_07497, CCACVL1_07304, CCACVL1_06249, CCACVL1_05451 -> Mostly uncharacterized, incl. Protein XRI1, and NOP protein chaperone 1
CCACVL1_15642, CCACVL1_14779, CCACVL1_10050, CCACVL1_07497, CCACVL1_07304 -> Mixed, incl. Protein XRI1, and F-box protein At3g18720-like
CCACVL1_28336, CCACVL1_26532, CCACVL1_25237, CCACVL1_18765, CCACVL1_06249, CCACVL1_05451 -> Mixed, incl. NOP protein chaperone 1, and Pentatricopeptide repeat-containing protein DG1/EMB2279-like
CCACVL1_26292, CCACVL1_20363, CCACVL1_13485, CCACVL1_10754, CCACVL1_04303 -> Mixed, incl. GDSL lipase/esterase-like, plant
CCACVL1_26539, CCACVL1_23276, CCACVL1_06781, CCACVL1_02883, CCACVL1_01362 -> Mixed, incl. Reticulon-like protein B17/18/21, and Nuclear inner membrane
CCACVL1_28828, CCACVL1_15691, CCACVL1_15488, CCACVL1_13257, CCACVL1_11326, CCACVL1_10467, CCACVL1_09136, CCACVL1_08711, CCACVL1_08291, CCACVL1_05599, CCACVL1_03928, CCACVL1_02420, CCACVL1_00404 -> Mostly uncharacterized, incl. BAH domain, and DRM complex
CCACVL1_28828, CCACVL1_13257, CCACVL1_05599, CCACVL1_02420, CCACVL1_00404 -> Mixed, incl. DRM complex, and Ovate protein family
CCACVL1_15691, CCACVL1_15488, CCACVL1_11326, CCACVL1_08711, CCACVL1_08291, CCACVL1_03928 -> Mixed, incl. BAH domain, and Gnk2-homologous domain
CCACVL1_26964, CCACVL1_26554, CCACVL1_19612, CCACVL1_19130, CCACVL1_18936, CCACVL1_18309, CCACVL1_16331, CCACVL1_15165, CCACVL1_08478, CCACVL1_06725, CCACVL1_06722, CCACVL1_06723 -> Mixed, incl. Dynamin stalk domain, and Putative RING-H2 finger protein ATL71-like
CCACVL1_26554, CCACVL1_18936, CCACVL1_16331, CCACVL1_08478, CCACVL1_06725, CCACVL1_06723 -> Mixed, incl. Cytochrome c oxidase biogenesis protein Cmc1-like, and Dynamin stalk domain
CCACVL1_29952, CCACVL1_29415, CCACVL1_23409, CCACVL1_20321, CCACVL1_19760, CCACVL1_18819, CCACVL1_17776, CCACVL1_17383, CCACVL1_16281, CCACVL1_15578, CCACVL1_14635, CCACVL1_13184, CCACVL1_12871, CCACVL1_10751, CCACVL1_10750, CCACVL1_09382, CCACVL1_08731, CCACVL1_07603, CCACVL1_05558, CCACVL1_04731 -> Mostly uncharacterized, incl. Protein POLAR-like, and F-box protein EID1-like
CCACVL1_29415, CCACVL1_23409, CCACVL1_20321, CCACVL1_19760, CCACVL1_17776, CCACVL1_17383, CCACVL1_16281, CCACVL1_15578, CCACVL1_14635, CCACVL1_10751, CCACVL1_08731, CCACVL1_07603, CCACVL1_05558, CCACVL1_04731 -> Mostly uncharacterized, incl. Protein POLAR-like, and F-box protein EID1-like
CCACVL1_29415, CCACVL1_17383, CCACVL1_16281, CCACVL1_14635, CCACVL1_10751, CCACVL1_07603 -> Mixed, incl. F-box protein EID1-like, and Tapetum determinant 1
CCACVL1_23409, CCACVL1_20321, CCACVL1_19760, CCACVL1_17776, CCACVL1_15578, CCACVL1_05558, CCACVL1_04731 -> Mixed, incl. Protein POLAR-like, and Flowering-promoting factor 1
CCACVL1_29952, CCACVL1_18819, CCACVL1_13184, CCACVL1_12871, CCACVL1_10750, CCACVL1_09382 -> Mixed, incl. AT-hook motif nuclear-localized protein 15-29, and Late embryogenesis abundant protein
CCACVL1_30292, CCACVL1_29698, CCACVL1_28437, MLO-2, CCACVL1_23918, CCACVL1_20193, CCACVL1_19434, CCACVL1_17576, CCACVL1_15341, CCACVL1_12680, CCACVL1_08887, CCACVL1_07027, CCACVL1_02043 -> Mostly uncharacterized, incl. Etioplast membrane, and Arabinosyltransferase activity
CCACVL1_23918, CCACVL1_20193, CCACVL1_17576, CCACVL1_12680, CCACVL1_08887, CCACVL1_02043 -> Mixed, incl. Etioplast membrane, and QUIRKY-like, second C2 domain
